MapMan bin: Protein modification > targeting peptide maturation > plastid > plastidial inner envelope protease (AraSP)
Species: Oryza sativa Japonica Group
Database: MapMan bin assignment (MapMan store resource 541)
Identifier: 18.11.3.2
Parent bin: Protein modification > targeting peptide maturation > plastid

Genes assigned to this bin (3):
- LOC4333316 (membrane metalloprotease ARASP, chloroplastic)
- LOC_Os02g32960
- LOC_Os07g48440
